EMBL GEMs Knoellia subterranea KCTC 19937: Transport, Outer Membrane
Organism: Knoellia subterranea KCTC 19937
11 reactions and 2 genes.
The model file names no subsystems; reactions are grouped by the subsystem or pathway that their identifiers have in BiGG, VMH, KEGG or MetaCyc, so a group may be only a fragment of its pathway.

1. Arsenate transporter (extracellular to periplasm)
   Arsenate [extracellular space] <=> Arsenate [periplasm]
   Genes: WP_035907268.1

2. Deoxyadenosine transport via diffusion (extracellular to periplasm)
   Deoxyadenosine [extracellular space] <=> Deoxyadenosine [periplasm]

3. Deoxycytidine transport via diffusion (extracellular to periplasm)
   Deoxycytidine [extracellular space] <=> Deoxycytidine [periplasm]

4. Fe-enterobactin transport via ton system (extracellular)
   Fe-enterobactin [extracellular space] + H+ [periplasm] => H+ [cytosol] + Fe-enterobactin [periplasm]

5. Guanine transport via diffusion (extracellular to periplasm)
   Guanine [extracellular space] <=> Guanine [periplasm]
   Genes: WP_035907268.1

6. 4-hydroxyphenylacetate transport via diffusion (extracellular to periplasm)
   4-Hydroxyphenylacetate [extracellular space] <=> 4-Hydroxyphenylacetate [periplasm]
   Genes: WP_035902803.1

7. Isobutyrate transport via diffusion (extracellular to periplasm)
   Isobutyrate [extracellular space] <=> Isobutyrate [periplasm]
   Genes: WP_035907268.1

8. Oxalate:Formate antiporter (extracellular to periplasm)
   Oxalate [extracellular space] <=> Oxalate [periplasm]
   Genes: WP_035907268.1

9. Salmochelin S4 Fe III transport via ton system extracellular
   H+ [periplasm] + Salmochelin-S4-Fe-III [extracellular space] => H+ [cytosol] + Salmochelin-S4-Fe-III [periplasm]

10. Toluene  outer membrane porin transport
   Toluene [extracellular space] <=> Toluene [periplasm]
   Genes: WP_035907268.1

11. Tetradecenoate transport via facilitated irreversible diffusion (extracellular to periplasm)
   Tetradecenoate (n-C14:1) [extracellular space] => Tetradecenoate (n-C14:1) [periplasm]